Thiamine diphosphate biosynthesis in Ureibacillus endophyticus

Class: Cofactor biosynthesis. Proteins placed by automatic annotation (unreviewed entries).

Sub-pathway: 4-methyl-5-(2-phosphoethyl)-thiazole from 5-(2-hydroxyethyl)-4-methylthiazole
Step 1 of 1: hydroxyethylthiazole kinase (EC 2.7.1.50). Genes: thiM (D8M03_11800, A0A494Z0K5)
  5-(2-hydroxyethyl)-4-methylthiazole + ATP = 4-methyl-5-(2-phosphooxyethyl)-thiazole + ADP + H(+) [RHEA:24212]

Sub-pathway: thiamine phosphate from 4-amino-2-methyl-5-diphosphomethylpyrimidine and 4-methyl-5-(2-phosphoethyl)-thiazole
Step 1 of 1: thiamine phosphate synthase (EC 2.5.1.3). Genes: thiE (D8M03_11790, A0A494YZA3)
  2-[(2R,5Z)-2-carboxy-4-methylthiazol-5(2H)-ylidene]ethyl phosphate + 4-amino-2-methyl-5-(diphosphooxymethyl)pyrimidine + 2 H(+) = thiamine phosphate + CO2 + diphosphate [RHEA:47844]
  4-methyl-5-(2-phosphooxyethyl)-thiazole + 4-amino-2-methyl-5-(diphosphooxymethyl)pyrimidine + H(+) = thiamine phosphate + diphosphate [RHEA:22328]
  2-(2-carboxy-4-methylthiazol-5-yl)ethyl phosphate + 4-amino-2-methyl-5-(diphosphooxymethyl)pyrimidine + 2 H(+) = thiamine phosphate + CO2 + diphosphate [RHEA:47848]

Not placed at a step:
Member: tRNA uracil 4-sulfurtransferase (EC 2.8.1.4). Genes: thiI (D8M03_00335, A0A494ZB63)
  [ThiI sulfur-carrier protein]-S-sulfanyl-L-cysteine + a uridine in tRNA + 2 reduced [2Fe-2S]-[ferredoxin] + ATP + H(+) = [ThiI sulfur-carrier protein]-L-cysteine + a 4-thiouridine in tRNA + 2 oxidized [2Fe-2S]-[ferredoxin] + AMP + diphosphate [RHEA:24176]
  [ThiS sulfur-carrier protein]-C-terminal Gly-Gly-AMP + S-sulfanyl-L-cysteinyl-[cysteine desulfurase] + AH2 = [ThiS sulfur-carrier protein]-C-terminal-Gly-aminoethanethioate + L-cysteinyl-[cysteine desulfurase] + A + AMP + 2 H(+) [RHEA:43340]
Member: phosphomethylpyrimidine synthase (EC 4.1.99.17). Genes: thiC (D8M03_04740, A0A494Z983)
  5-amino-1-(5-phospho-beta-D-ribosyl)imidazole + S-adenosyl-L-methionine = 4-amino-2-methyl-5-(phosphooxymethyl)pyrimidine + CO + 5'-deoxyadenosine + formate + L-methionine + 3 H(+) [RHEA:24840]
Member: aminopyrimidine aminohydrolase (EC 3.5.99.2). Genes: tenA (D8M03_11805, A0A494YZ34)
  4-amino-5-aminomethyl-2-methylpyrimidine + H2O = 4-amino-5-hydroxymethyl-2-methylpyrimidine + NH4(+) [RHEA:31799]
  thiamine + H2O = 5-(2-hydroxyethyl)-4-methylthiazole + 4-amino-5-hydroxymethyl-2-methylpyrimidine + H(+) [RHEA:17509]
